Glycerol degradation via glycerol kinase pathway in Aspergillus eucalypticola CBS 122712

Class: Polyol metabolism. Proteins placed by automatic annotation (unreviewed entries).

Other members. Genes: BO83DRAFT_391342 (A0A317UYM6)
